Pathway: Phototransduction - fly - Orcinus orca (killer whale)
KEGG pathway oor04745
Organism: Orcinus orca (killer whale) (Eukaryotes > Animals > Mammals > Artiodactyla)
Derived from the reference map by orthology, which does not show that the pathway is active here.
Class: Organismal Systems > Sensory system

Interactions and regulation (reference wiring, genes placed by orthology):
  Key: -> activation, -| inhibition, => induced expression, =| repressed expression, --- binding, -+- dissociation, ..> indirect effect, -/- lost interaction, ... state change.
  CALM2 group (CALM2, CALML6, CALM3, CALM1, 101282017 [CALM], 101284096 [CALM], 105748632 [CALM], 125961823 [CALM], 125961824 [CALM], 125961825 [CALM], 125961826 [CALM], 125961827 [CALM], 125961828 [CALM]) --- MYO3A/MYO3B
  MYO3A/MYO3B --- ACTG1/ACTB
  GNG13/101279781 [GNAQ] -> PLCB1 group (PLCB1, PLCB4, PLCB3, PLCB2)
  PLCB1 group -> Diacylglycerol; D-myo-Inositol 1,4,5-trisphosphate
  Diacylglycerol -> PRKCA
  PRKCA -> TRPC4 (phosphorylation)
  D-myo-Inositol 1,4,5-trisphosphate -> ITPR1
  Arachidonate -> TRPC4
  Calcium cation -> PRKCA
  Calcium cation --- CALM2 group
  Calcium cation ..> TRPC4

Genes:
  GRK3 (101270842): beta-adrenergic receptor kinase 2 isoform X1 [K00910; EC 2.7.11.15]
  GRK2 (101283682): beta-adrenergic receptor kinase 1 [K00910; EC 2.7.11.15]
  CALM2 (101273078): calmodulin-2 [K02183]
  CALML6 (101278649): calmodulin-like protein 6 [K02183]
  CALM3 (101279979): calmodulin-3 [K02183]
  101282017: calmodulin-alpha-like isoform X1 [K02183]
  101284096: calmodulin-1-like [K02183]
  CALM1 (101285814): calmodulin-1 [K02183]
  105748632: LOW QUALITY PROTEIN: myosin light chain 1, skeletal muscle isoform-like [K02183]
  125961823: calmodulin-1-like [K02183]
  125961824: calmodulin-1-like [K02183]
  125961825: calmodulin-1-like [K02183]
  125961826: calmodulin-1-like [K02183]
  125961827: calmodulin-1-like [K02183]
  125961828: calmodulin-1-like [K02183]
  PRKCA (101276350): protein kinase C alpha type [K02677; EC 2.7.11.13]
  CAMK2D (101269181): calcium/calmodulin-dependent protein kinase type II subunit delta isoform X16 [K04515; EC 2.7.11.17]
  CAMK2A (101271879): calcium/calmodulin-dependent protein kinase type II subunit alpha isoform X1 [K04515; EC 2.7.11.17]
  CAMK2G (101281498): calcium/calmodulin-dependent protein kinase type II subunit gamma isoform X8 [K04515; EC 2.7.11.17]
  CAMK2B (101287513): calcium/calmodulin-dependent protein kinase type II subunit beta isoform X5 [K04515; EC 2.7.11.17]
  GNG13 (117201513): guanine nucleotide-binding protein G(I)/G(S)/G(O) subunit gamma-13 [K04547]
  101279781: guanine nucleotide-binding protein G(q) subunit alpha [K04634]
  ITPR1 (101282737): inositol 1,4,5-trisphosphate receptor type 1 isoform X2 [K04958]
  TRPC4 (101283119): short transient receptor potential channel 4 [K04967]
  ACTG1 (101271282): actin, cytoplasmic 2 [K05692]
  ACTB (101277826): actin, cytoplasmic 1 [K05692]
  PLCB1 (101270548): 1-phosphatidylinositol 4,5-bisphosphate phosphodiesterase beta-1 isoform X1 [K05858; EC 3.1.4.11]
  PLCB4 (101270961): 1-phosphatidylinositol 4,5-bisphosphate phosphodiesterase beta-4 isoform X1 [K05858; EC 3.1.4.11]
  PLCB3 (101274558): 1-phosphatidylinositol 4,5-bisphosphate phosphodiesterase beta-3 isoform X1 [K05858; EC 3.1.4.11]
  PLCB2 (101281417): 1-phosphatidylinositol 4,5-bisphosphate phosphodiesterase beta-2 isoform X9 [K05858; EC 3.1.4.11]
  MYO3A (101276125): myosin-IIIa [K08834; EC 2.7.11.1]
  MYO3B (101286864): myosin-IIIb [K08834; EC 2.7.11.1]
  DAGLB (101274421): diacylglycerol lipase-beta isoform X1 [K13806; EC 3.1.1.116]
  DAGLA (101274557): diacylglycerol lipase-alpha isoform X1 [K13806; EC 3.1.1.116]
  PPEF1 (101272077): serine/threonine-protein phosphatase with EF-hands 1 [K13807; EC 3.1.3.16]
  PPEF2 (101290491): serine/threonine-protein phosphatase with EF-hands 2 [K13807; EC 3.1.3.16]
